One subsystem of 16bestgem Saccharina japonica, a genome-scale metabolic model of Saccharina japonica: 4 reactions and 8 genes.

- H+ + 2 pyruvate → (S)-2-acetolactate + CO2 in the cytosol. (S)-2-acetolactate pyruvate-lyase (carboxylating), encoded by SJ16215.
- (S)-2-acetolactate + NADPH + H+ → (2R)-2,3-dihydroxy-3-methylbutanoate + NADP+ in the cytosol. (R)-2,3-Dihydroxy-3-methylbutanoate:NADP+ oxidoreductase (isomerizing), encoded by (SJ10245) or (SJ10760).
- (2R)-2,3-dihydroxy-3-methylbutanoate → 3-methyl-2-oxobutanoate + H2O in the cytosol. (R)-2,3-Dihydroxy-3-methylbutanoate hydro-lyase, encoded by SJ19719.
- L-valine + 2-oxoglutarate ⇌ L-glutamate + 3-methyl-2-oxobutanoate in the cytosol. L-Valine:2-oxoglutarate aminotransferase, encoded by (SJ04586) or (SJ06412) or (SJ17677 and SJ03555) or (SJ17677) or (SJ03555).

Genes: SJ10245, SJ10760, SJ16215, SJ04586, SJ06412, SJ17677, SJ03555, SJ19719

Subsystem: L-valine biosynthesis